Organism: Rattus norvegicus
EC: 3.6.1.28

## Function
Hydrolase highly specific for thiamine triphosphate (ThTP).

## Reactions catalysed
Thiamine triphosphate + Water => Thiamine pyrophosphate + Phosphate

Enzyme or complex: Thiamine-triphosphatase (Thtpa, UniProt Q8CGV7)